Organism: Acidisoma PAMC 29798, genome GCF_030252425.1 (Alphaproteobacteria); 33 of 67 orthologous groups of one pathway present.

- DusA, tRNA-dihydrouridine synthase (COG0042; EC 1.3.1.91): QP803_RS06050 (WP_284946887.1, 361 aa)
- MiaA, tRNA A37 N6-isopentenylltransferase MiaA (COG0324; EC 2.5.1.75): QP803_RS06735 (WP_284947018.1, 335 aa)
- MiaB, tRNA A37 methylthiotransferase MiaB (COG0621; EC 2.8.4.3): QP803_RS13290 (WP_284943948.1, 409 aa), QP803_RS17665 (WP_284944790.1, 476 aa)
- TsaB, tRNA A37 threonylcarbamoyladenosine modification protein TsaB (COG1214): QP803_RS01080 (WP_284945838.1, 245 aa)
- TsaC, tRNA A37 threonylcarbamoyladenosine synthetase subunit TsaC/SUA5/YrdC (COG0009; EC 2.7.7.87): QP803_RS13865 (WP_284944057.1, 322 aa)
- TsaD, tRNA A37 threonylcarbamoyltransferase TsaD (COG0533; EC 2.3.1.234): QP803_RS10240 (WP_284947655.1, 372 aa)
- TsaE, tRNA A37 threonylcarbamoyladenosine biosynthesis protein TsaE (COG0802): QP803_RS13565 (WP_284943999.1, 155 aa)
- TrmB, tRNA G46 N7-methylase TrmB (COG0220; EC 2.1.1.33): QP803_RS00945 (WP_284947787.1, 235 aa)
- TrmD, tRNA G37 N-methylase TrmD (COG0336; EC 2.1.1.228): QP803_RS00590 (WP_284945748.1, 253 aa)
- MnmA, tRNA U34 2-thiouridine synthase MnmA/TrmU, contains the PP-loop ATPase domain (COG0482; EC 2.8.1.13): QP803_RS05855 (WP_284946851.1, 363 aa)
- MnmE, tRNA U34 5-carboxymethylaminomethyl modifying GTPase MnmE/TrmE (COG0486): QP803_RS19770 (WP_284945178.1, 431 aa)
- MnmG, tRNA U34 5-carboxymethylaminomethyl modifying enzyme MnmG/GidA (COG0445): QP803_RS19765 (WP_284945177.1, 638 aa)
- PcnB, tRNA nucleotidyltransferase/poly(A) polymerase (COG0617; EC 2.7.7.72): QP803_RS00345 (WP_284945700.1, 397 aa)
- QueA, S-adenosylmethionine:tRNA-ribosyltransferase-isomerase (queuine synthetase) (COG0809; EC 2.4.99.17): QP803_RS17530 (WP_284944765.1, 345 aa)
- QueC, 7-cyano-7-deazaguanine synthase (queuosine biosynthesis) (COG0603; EC 6.3.4.20): QP803_RS08425 (WP_284947321.1, 253 aa)
- QueD, 6-pyruvoyl-tetrahydropterin synthase (COG0720; EC 4.1.2.50): QP803_RS03670 (WP_284946325.1, 133 aa)
- QueFC, NADPH-dependent 7-cyano-7-deazaguanine reductase QueF, C-terminal domain (COG0780; EC 1.7.1.13): QP803_RS17520 (WP_284944763.1, 153 aa)
- QueG, Epoxyqueuosine reductase QueG (queuosine biosynthesis) (COG1600; EC 1.17.99.6): QP803_RS17515 (WP_284944762.1, 355 aa)
- SpoU, tRNA G18 (ribose-2'-O)-methylase SpoU (COG0566; EC 2.1.1.34): QP803_RS20545 (WP_284947989.1, 248 aa)
- TadA, tRNA(Arg) A34 adenosine deaminase TadA (COG0590; EC 3.5.4.33): QP803_RS11735 (WP_284943664.1, 148 aa)
- RluF, tRNA(Tyr)-35 pseudouridylate synthase RluF (COG1187): QP803_RS11750 (WP_284943666.1, 260 aa)
- Tgt, Queuine/archaeosine tRNA-ribosyltransferase (COG0343; EC 2.4.2.29): QP803_RS17525 (WP_284944764.1, 372 aa)
- TilS, tRNA(Ile)-lysidine synthase TilS/MesJ or tRNA-C32 2-thiocytidine synthase TtcA (COG0037; EC 6.3.4.19;EC 2.8.1.-): QP803_RS09685 (WP_284947558.1, 438 aa)
- Trm4, tRNA-C34 or C48 C5-methylase Trm4/Trm9 (COG0144; EC:2.1.1.229;EC 2.1.1.-): QP803_RS09300 (WP_284947485.1, 428 aa), QP803_RS12590 (WP_284943823.1, 422 aa)
- Trm7, tRNA-C32/G34 (ribose-2'-O)-methylase Trm7 (COG0293; EC 2.1.1.205): QP803_RS09315 (WP_284947488.1, 227 aa)
- TrmA, tRNA/tmRNA/rRNA uracil-C5-methylase, TrmA/RlmC/RlmD family (COG2265; EC 2.1.1.35;EC 2.1.1.189;EC 2.1.1.190): QP803_RS08590 (WP_284947353.1, 442 aa)
- TrmJ, tRNA-C32,U32 (ribose-2'-O)-methylase TrmJ or a related methyltransferase (COG0565; EC 2.1.1.200): QP803_RS08880 (WP_284947406.1, 259 aa)
- CmoM, tRNA-U34 5-carboxymethoxyuridine methylase CmoM (COG2227; EC:2.1.1.-): QP803_RS01155 (WP_284945851.1, 506 aa), QP803_RS04300 (WP_284946463.1, 232 aa), QP803_RS04725 (WP_284946553.1, 918 aa), QP803_RS08685 (WP_284947370.1, 189 aa), QP803_RS10475 (WP_284947699.1, 273 aa), QP803_RS13935 (WP_284944069.1, 290 aa), QP803_RS16005 (WP_284944466.1, 245 aa), QP803_RS16985 (WP_284944658.1, 263 aa), QP803_RS18435 (WP_284944943.1, 569 aa), QP803_RS19705 (WP_284945164.1, 236 aa), QP803_RS21085 (WP_284945430.1, 220 aa)
- TapT, tRNA-U47 aminocarboxypropyltransferase TapT (COG1187; EC:2.5.1.25): QP803_RS11750 (WP_284943666.1, 260 aa)
- TrmN6, tRNA1(Val) A37 N6-methylase TrmN6 (COG4123; EC 2.1.1.223): QP803_RS03855 (WP_284947816.1, 239 aa)
- TrmR, tRNA 5-hydroxyU34 O-methylase TrmR/YrrM (COG4122; EC 2.1.1.-): QP803_RS17840 (WP_284947950.1, 230 aa), QP803_RS21020 (WP_284947992.1, 1016 aa)
- TruA, tRNA-U38,U39,U40 pseudouridine synthase TruA (COG0101; EC 5.4.99.12): QP803_RS06750 (WP_284947021.1, 254 aa)
- TruB, tRNA-U55 pseudouridine synthase TruB (COG0130; EC 5.4.99.25): QP803_RS02190 (WP_284947801.1, 307 aa)
Not found in this genome: MiaE (COG4445), TcdA (COG1179), Bud32 (COG3642), Pcc1 (COG2892), Trm11 (COG1041), MnmC (COG4121), QueE (COG0602), CCA1 (COG1746), Cgi121 (COG1617), Gcd14 (COG2519), Pus10 (COG1258), SEN2 (COG1676), SelU (COG2603), Tan1 (COG1818), Thg1 (COG4021), TiaS (COG1571), TmcA (COG1444), TmcAL (COG1323), Trl1 (COG5324), Trm5 (COG2520), TrmFO (COG1206), Dcm (COG0270), CmoB (COG0500), TrmK (COG2384), TrmL (COG0219), TrmO (COG1720), TrmY (COG1901), Trm1 (COG1867), Trm10 (COG2419), Trm14 (COG0116), TruD (COG0585), Tyw1 (COG0731), Tyw3 (COG1590),  (COG2117)

Pathway or system: tRNA modification.
